Starch and sucrose metabolism - Amycolatopsis keratiniphila
KEGG pathway aoi00500
Organism: Amycolatopsis keratiniphila (Prokaryotes > Bacteria > Actinomycetota > Amycolatopsis)
Derived from the reference map by orthology, which does not show that the pathway is active here.
Class: Metabolism > Carbohydrate metabolism

## Glycogen biosynthesis, glucose-1P => glycogen/starch (module M00854, complete in this genome)
1. D-Glucose 1-phosphate => UDP-glucose. UTP + D-Glucose 1-phosphate <=> Diphosphate + UDP-glucose (R00289, EC 2.7.7.9). Catalysed by UTP--glucose-1-phosphate uridylyltransferase: galU (AORI_7075).
2. UDP-glucose => Amylose. UDP-glucose + Amylose <=> UDP + Amylose (R00292, EC 2.4.1.11). Catalysed by glycogen synthase: AORI_6275.
3. From the substrate of step 1: D-Glucose 1-phosphate => ADP-glucose. Reaction R00948. No gene is listed for this step.
4. ADP-glucose => Amylose. Reaction R02421. No gene is listed for this step.
5. Amylose <=> Starch (R02110, EC 2.4.1.18). Catalysed by 1,4-alpha-glucan branching enzyme: AORI_6271.

## Further reactions
- Starch => D-Glucose 1-phosphate. Starch + Orthophosphate <=> Amylose + D-Glucose 1-phosphate (R02111, EC 2.4.1.1). Catalysed by glycogen phosphorylase: glgP (AORI_6328).
- D-Glucose 1-phosphate => CDP-glucose. CTP + D-Glucose 1-phosphate <=> Diphosphate + CDP-glucose (R00956, EC 2.7.7.33). Catalysed by glucose-1-phosphate cytidylyltransferase: rfbF (AORI_0577).
- D-Glucose => D-Glucose 6-phosphate. ATP + D-Glucose <=> ADP + D-Glucose 6-phosphate (R00299, EC 2.7.1.2). Catalysed by glucokinase: glk (AORI_1696), glk (AORI_2415).
- alpha,alpha-Trehalose => D-Glucose + beta-D-Glucose 1-phosphate. alpha,alpha-Trehalose + Orthophosphate <=> D-Glucose + beta-D-Glucose 1-phosphate (R02727, EC 2.4.1.64). Catalysed by alpha,alpha-trehalose phosphorylase: AORI_5587.
- D-Glucose 6-phosphate <=> D-Fructose 6-phosphate (R00771, EC 5.3.1.9). Catalysed by glucose-6-phosphate isomerase: pgi (AORI_2794).
- UDP-glucose + D-Glucose 6-phosphate => alpha,alpha'-Trehalose 6-phosphate. UDP-glucose + alpha-D-Glucose 6-phosphate <=> UDP + alpha,alpha'-Trehalose 6-phosphate (R02737, EC 2.4.1.15). Catalysed by trehalose 6-phosphate synthase: otsA (AORI_7424).
- alpha,alpha-Trehalose => alpha,alpha'-Trehalose 6-phosphate. alpha,alpha-Trehalose + Protein N(pi)-phospho-L-histidine <=> alpha,alpha'-Trehalose 6-phosphate + Protein histidine (R02780, EC 2.7.1.201). Catalysed by sugar PTS system EIIA component: crr (AORI_2722).
- Cellobiose => D-Glucose. Cellobiose + H2O <=> 2 D-Glucose (R00306, EC 3.2.1.21). Catalysed by beta-glucosidase: AORI_4858, AORI_0933; beta-glucosidase: AORI_3871, bglB (AORI_4240), bglB (AORI_0077), bglB (AORI_5255), bglB (AORI_4325), bglB (AORI_5473), bglB (AORI_7156).
- 6-Phospho-beta-D-glucosyl-(1,4)-D-glucose => D-Glucose 6-phosphate + D-Glucose. 6-Phospho-beta-D-glucosyl-(1,4)-D-glucose + H2O <=> D-Glucose + D-Glucose 6-phosphate (R00839, EC 3.2.1.86). Catalysed by 6-phospho-beta-glucosidase: celF (AORI_1152).
- Cellulose => Cellodextrin. Cellulose + H2O <=> Cellulose + Cellodextrin (R11307, EC 3.2.1.4). Catalysed by endoglucanase: AORI_3875, AORI_7428, AORI_1028, AORI_5568, AORI_3215.
- Cellodextrin => Cellobiose + D-Glucose. Cellodextrin + (n-2) H2O <=> (n-2) D-Glucose + Cellobiose (R02887, EC 3.2.1.21). Catalysed by beta-glucosidase: AORI_4858, AORI_0933; beta-glucosidase: AORI_3871, bglB.
- Cellodextrin <=> Cellobiose (R11308, EC 3.2.1.4). Catalysed by endoglucanase: AORI_3875, AORI_7428, AORI_1028, AORI_5568, AORI_3215.
- Starch => D-Glucose. Starch + H2O <=> D-Glucose + Starch (R01790, EC 3.2.1.3). Catalysed by glucoamylase: AORI_4785, AORI_7353.
- Maltose => D-Glucose. Maltose + H2O <=> 2 D-Glucose (R00028, EC 3.2.1.20). Catalysed by alpha-glucosidase: malZ (AORI_3503), malZ (AORI_1917), AORI_5179.
- Maltose => Maltose 6'-phosphate. Protein N(pi)-phospho-L-histidine + Maltose <=> Protein histidine + Maltose 6'-phosphate (R04111, EC 2.7.1.208). Catalysed by sugar PTS system EIIA component: crr.
- Dextrin => D-Glucose. Dextrin + H2O <=> D-Glucose + Dextrin (R01791, EC 3.2.1.3). Catalysed by glucoamylase: AORI_4785, AORI_7353.
- Sucrose => D-Glucose + D-Fructose. Sucrose + H2O <=> D-Fructose + D-Glucose (R00801, EC 3.2.1.20). Catalysed by alpha-glucosidase: malZ, AORI_5179.
- D-Fructose => D-Fructose 6-phosphate. ATP + D-Fructose <=> ADP + D-Fructose 6-phosphate (R00760, EC 2.7.1.4). Catalysed by fructokinase: scrK (AORI_7200).
- beta-D-Glucoside => D-Glucose. beta-D-Glucoside + H2O <=> D-Glucose + ROH (R03527, EC 3.2.1.21). Catalysed by beta-glucosidase: AORI_4858, AORI_0933; beta-glucosidase: AORI_3871, bglB.

## Modules complete in this genome
- Glycogen biosynthesis, glucose-1P => glycogen/starch (M00854)
